Organism: Mus musculus (translated from human by orthology)

Regulation collected from pathway and interaction resources:
1. [this gene product] acts on [this gene product] [CellChatDB; PMID 32694982, 35253643]
2. Binding partners, no direction known: Crk [DOMINO, SPIKE; PMID 17474147]

Target: Pcdha1
Identifier: Q91Y21